A KEGG organism pathway
Organism: Lates calcarifer (barramundi perch) (Eukaryotes > Animals > Fishes > other Teleostei)
Genes are placed on KEGG's reference pathway by orthology. The organism may not use every step.

## Reactions
L-Tyrosine => L-Tyrosyl-tRNA(Tyr). ATP + L-Tyrosine + tRNA(Tyr) <=> AMP + Diphosphate + L-Tyrosyl-tRNA(Tyr) (R02918, EC 6.1.1.1). Catalysed by tyrosyl-tRNA synthetase: yars1 (108900379), yars2 (108883074).
L-Alanine => L-Alanyl-tRNA. ATP + L-Alanine + tRNA(Ala) <=> AMP + Diphosphate + L-Alanyl-tRNA (R03038, EC 6.1.1.7). Catalysed by alanyl-tRNA synthetase: aars2 (108882270), aars1 (108901892).
L-Arginine => L-Arginyl-tRNA(Arg). ATP + L-Arginine + tRNA(Arg) <=> AMP + Diphosphate + L-Arginyl-tRNA(Arg) (R03646, EC 6.1.1.19). Catalysed by arginyl-tRNA synthetase: rars2 (108873503), rars1 (108885349).
L-Asparagine => L-Asparaginyl-tRNA(Asn). ATP + L-Asparagine + tRNA(Asn) <=> AMP + Diphosphate + L-Asparaginyl-tRNA(Asn) (R03648, EC 6.1.1.22). Catalysed by asparaginyl-tRNA synthetase: nars2 (108876203), nars1 (108901162).
L-Asparaginyl-tRNA(Asn) => L-Aspartyl-tRNA(Asn). L-Asparaginyl-tRNA(Asn) + L-Glutamate + Orthophosphate + ADP <=> L-Aspartyl-tRNA(Asn) + L-Glutamine + ATP + H2O (R04212, EC 6.3.5.6). Catalysed by aspartyl-tRNA(Asn)/glutamyl-tRNA(Gln) amidotransferase subunit A: qrsl1 (108896098); aspartyl-tRNA(Asn)/glutamyl-tRNA(Gln) amidotransferase subunit B: gatb (108893078); aspartyl-tRNA(Asn)/glutamyl-tRNA(Gln) amidotransferase subunit C: gatc (108878201).
L-Cysteine => L-Cysteinyl-tRNA(Cys). ATP + L-Cysteine + tRNA(Cys) <=> AMP + Diphosphate + L-Cysteinyl-tRNA(Cys) (R03650, EC 6.1.1.16). Catalysed by cysteinyl-tRNA synthetase: cars1 (108894186), cars2 (108902553).
L-Glutamine => Glutaminyl-tRNA. ATP + L-Glutamine + tRNA(Gln) <=> AMP + Diphosphate + Glutaminyl-tRNA (R03652, EC 6.1.1.18). Catalysed by glutaminyl-tRNA synthetase: qars1 (108889503).
Glutaminyl-tRNA => L-Glutamyl-tRNA(Gln). Glutaminyl-tRNA + L-Glutamate + Orthophosphate + ADP <=> L-Glutamyl-tRNA(Gln) + L-Glutamine + ATP + H2O (R03905, EC 6.3.5.7). Catalysed by aspartyl-tRNA(Asn)/glutamyl-tRNA(Gln) amidotransferase subunit A: qrsl1; aspartyl-tRNA(Asn)/glutamyl-tRNA(Gln) amidotransferase subunit B: gatb; aspartyl-tRNA(Asn)/glutamyl-tRNA(Gln) amidotransferase subunit C: gatc.
Glycine => Glycyl-tRNA(Gly). ATP + Glycine + tRNA(Gly) <=> AMP + Diphosphate + Glycyl-tRNA(Gly) (R03654, EC 6.1.1.14). Catalysed by glycyl-tRNA synthetase: 108881712, 108881715.
L-Histidine => L-Histidyl-tRNA(His). ATP + L-Histidine + tRNA(His) <=> AMP + Diphosphate + L-Histidyl-tRNA(His) (R03655, EC 6.1.1.21). Catalysed by histidyl-tRNA synthetase: hars (108895522).
L-Isoleucine => L-Isoleucyl-tRNA(Ile). ATP + L-Isoleucine + tRNA(Ile) <=> AMP + Diphosphate + L-Isoleucyl-tRNA(Ile) (R03656, EC 6.1.1.5). Catalysed by isoleucyl-tRNA synthetase: iars2 (108896107), iars1 (108891047).
L-Leucine => L-Leucyl-tRNA. ATP + L-Leucine + tRNA(Leu) <=> AMP + Diphosphate + L-Leucyl-tRNA (R03657, EC 6.1.1.4). Catalysed by leucyl-tRNA synthetase: lars1 (108893533), lars2 (108889663).
L-Lysine => L-Lysyl-tRNA. ATP + L-Lysine + tRNA(Lys) <=> AMP + Diphosphate + L-Lysyl-tRNA (R03658, EC 6.1.1.6). Catalysed by lysyl-tRNA synthetase, class II: kars1 (108890615).
L-Methionine => L-Methionyl-tRNA. ATP + L-Methionine + tRNA(Met) <=> AMP + Diphosphate + L-Methionyl-tRNA (R03659, EC 6.1.1.10). Catalysed by methionyl-tRNA synthetase: mars2 (108895370), mars1 (108884823).
L-Methionyl-tRNA + 10-Formyltetrahydrofolate <=> Tetrahydrofolate + N-Formylmethionyl-tRNA (R03940, EC 2.1.2.9). Catalysed by methionyl-tRNA formyltransferase: mtfmt (108894203).
L-Phenylalanine => L-Phenylalanyl-tRNA(Phe). ATP + L-Phenylalanine + tRNA(Phe) <=> AMP + Diphosphate + L-Phenylalanyl-tRNA(Phe) (R03660, EC 6.1.1.20). Catalysed by phenylalanyl-tRNA synthetase alpha chain: fars2 (108874819), farsa (108898694); phenylalanyl-tRNA synthetase beta chain: farsb (108888203).
L-Proline => L-Prolyl-tRNA(Pro). ATP + L-Proline + tRNA(Pro) <=> AMP + Diphosphate + L-Prolyl-tRNA(Pro) (R03661, EC 6.1.1.15). Catalysed by prolyl-tRNA synthetase: pars2 (108896934); bifunctional glutamyl/prolyl-tRNA synthetase: 108897686.
L-Serine => L-Seryl-tRNA(Ser). ATP + L-Serine + tRNA(Ser) <=> AMP + Diphosphate + L-Seryl-tRNA(Ser) (R03662, EC 6.1.1.11). Catalysed by seryl-tRNA synthetase: sars2 (108874208), sars1 (108882680).
L-Threonine => L-Threonyl-tRNA(Thr). ATP + L-Threonine + tRNA(Thr) <=> AMP + Diphosphate + L-Threonyl-tRNA(Thr) (R03663, EC 6.1.1.3). Catalysed by threonyl-tRNA synthetase: tars2 (108885911), tars3 (108897738), tars1 (108881104).
L-Tryptophan => L-Tryptophanyl-tRNA(Trp). ATP + L-Tryptophan + tRNA(Trp) <=> AMP + Diphosphate + L-Tryptophanyl-tRNA(Trp) (R03664, EC 6.1.1.2). Catalysed by tryptophanyl-tRNA synthetase: wars1 (108875047), wars2 (108877095).
L-Valine => L-Valyl-tRNA(Val). ATP + L-Valine + tRNA(Val) <=> AMP + Diphosphate + L-Valyl-tRNA(Val) (R03665, EC 6.1.1.9). Catalysed by valyl-tRNA synthetase: vars1 (108880668), vars2 (108896389).
L-Aspartate => L-Aspartyl-tRNA(Asp). tRNA(Asp) + L-Aspartate + ATP <=> L-Aspartyl-tRNA(Asp) + Diphosphate + AMP (R05577, EC 6.1.1.12). Catalysed by aspartyl-tRNA synthetase: dars2 (108896684); aspartyl-tRNA synthetase: dars1 (108886894).
L-Glutamate => L-Glutamyl-tRNA(Glu). tRNA(Glu) + L-Glutamate + ATP <=> L-Glutamyl-tRNA(Glu) + Diphosphate + AMP (R05578, EC 6.1.1.17). Catalysed by glutamyl-tRNA synthetase: ears2 (108887216); bifunctional glutamyl/prolyl-tRNA synthetase: 108897686.
L-Serine => L-Seryl-tRNA(Sec). ATP + L-Serine + tRNA(Sec) <=> AMP + Diphosphate + L-Seryl-tRNA(Sec) (R08218, EC 6.1.1.11). Catalysed by seryl-tRNA synthetase: sars2, sars1.
L-Seryl-tRNA(Sec) => O-Phosphoseryl-tRNA(Sec). L-Seryl-tRNA(Sec) + ATP <=> O-Phosphoseryl-tRNA(Sec) + ADP (R08223, EC 2.7.1.164). Catalysed by O-phosphoseryl-tRNA(Sec) kinase: pstk (108899017).
O-Phosphoseryl-tRNA(Sec) => L-Selenocysteinyl-tRNA(Sec). O-Phosphoseryl-tRNA(Sec) + Selenophosphoric acid + H2O <=> L-Selenocysteinyl-tRNA(Sec) + 2 Orthophosphate (R08224, EC 2.9.1.2). Catalysed by O-phospho-L-seryl-tRNASec:L-selenocysteinyl-tRNA synthase: sepsecs (108892801).

## Other genes on the map
KEG24_t08 (64987045): tRNA-Ala [K14218]
KEG24_t16 (64987036): tRNA-Arg [K14219]
KEG24_t09 (64987046): tRNA-Asn [K14220]
KEG24_t13 (64987049): tRNA-Asp [K14221]
KEG24_t10 (64987047): tRNA-Cys [K14222]
KEG24_t05 (64987031): tRNA-Gln [K14223]
KEG24_t20 (64987038): tRNA-Glu [K14224]
KEG24_t15 (64987035): tRNA-Gly [K14225]
KEG24_t17 (64987037): tRNA-His [K14226]
KEG24_t14 (64987034): tRNA-Lys [K14229]
KEG24_t06 (64987044): tRNA-Met [K14230]
KEG24_t01 (64987053): tRNA-Phe [K14231]
KEG24_t22 (64987052): tRNA-Pro [K14232]
KEG24_t07 (64987032): tRNA-Trp [K14235]
KEG24_t11 (64987048): tRNA-Tyr [K14236]

## Compounds on the reference map, across all species
L-Glutamate; Glycine; L-Alanine; L-Lysine; L-Aspartate; L-Arginine; L-Glutamine; L-Serine; L-Methionine; L-Tryptophan; L-Phenylalanine; L-Tyrosine; L-Cysteine; Tetrahydrofolate; L-Leucine; L-Histidine; L-Proline; L-Asparagine; L-Valine; L-Threonine; 10-Formyltetrahydrofolate; L-Isoleucine; L-Alanyl-tRNA; O-Phospho-L-serine; L-Lysyl-tRNA; L-Leucyl-tRNA; L-Arginyl-tRNA(Arg); Glutaminyl-tRNA; Glycyl-tRNA(Gly); L-Methionyl-tRNA; L-Seryl-tRNA(Ser); L-Valyl-tRNA(Val); L-Prolyl-tRNA(Pro); L-Tyrosyl-tRNA(Tyr); L-Aspartyl-tRNA(Asp); L-Glutamyl-tRNA(Glu); L-Histidyl-tRNA(His); L-Threonyl-tRNA(Thr); L-Cysteinyl-tRNA(Cys); L-Isoleucyl-tRNA(Ile); N-Formylmethionyl-tRNA; L-Asparaginyl-tRNA(Asn); L-Phenylalanyl-tRNA(Phe); L-Tryptophanyl-tRNA(Trp); L-Glutamyl-tRNA(Gln); L-Aspartyl-tRNA(Asn); L-Seryl-tRNA(Sec); L-Selenocysteinyl-tRNA(Sec); L-Pyrrolysine; O-Phosphoseryl-tRNA(Sec); O-Phosphoseryl-tRNA(Cys); L-Pyrrolysyl-tRNA(Pyl)

The pathway described above: Aminoacyl-tRNA biosynthesis - Lates calcarifer (barramundi perch)
KEGG pathway lcf00970
Class: Genetic Information Processing > Translation

## Related pathways
Alanine, aspartate and glutamate metabolism; Glycine, serine and threonine metabolism; Cysteine and methionine metabolism; Valine, leucine and isoleucine biosynthesis; Arginine and proline metabolism; Histidine metabolism; Tryptophan metabolism; Phenylalanine, tyrosine and tryptophan biosynthesis
